Ascorbate and aldarate metabolism in Prevotella veroralis F0319
Subsystem of AGORA2 Prevotella veroralis F0319, a genome-scale metabolic model of Prevotella veroralis F0319, version 2.01. It holds 3 reactions and 7 genes.
Reactions are grouped by the subsystem they have in other AGORA2 strains.

1. 2-Dehydro-3-deoxy-L-arabinonate hydro-lyase, EC 4.2.1.43
   2-Dehydro-3-deoxy-L-pentonate → 2,5-Dioxopentanoate + H2O  (cytoplasm)
   Genes: HMPREF0973_RS01875 or WP_004382137.1

2. galactarate dehydratase, EC 4.2.1.42
   D-Galactarate → 5-Dehydro-4-deoxy-D-glucarate + H2O  (cytoplasm)
   Genes: HMPREF0973_RS04545 or WP_004382049.1 or WP_004382805.1 or HMPREF0973_RS01560

3. L-Gulono-1,4-lactone lactonohydrolase
   L-gulono-1,4-lactone + H2O ⇌ L-gulonate + H+  (cytoplasm)
   Genes: WP_039850956.1

Genes: HMPREF0973_RS01875, WP_004382137.1, HMPREF0973_RS04545, WP_004382049.1, WP_004382805.1, HMPREF0973_RS01560, WP_039850956.1